Digestion and absorption

Organism: Schizosaccharomyces pombe
Source: Reactome R-SPO-8963743

Inferred computationally, by protein orthology, from the curated human pathway; names of forms and residue numbers follow that pathway's proteins.

Child pathways:
- Digestion

Members (sub-pathways included) (4): SPBC14F5.13c, agl1, gto1, gto2